Ribosome 30S subunit in Vogesella XCS3

Genome GCF_020616155.1 (Betaproteobacteria); 21 of 21 orthologous groups present.

- RpsA, Ribosomal protein S1 (COG0539): LCH97_RS00090 (WP_026108144.1, 565 aa)
- RpsB, Ribosomal protein S2 (COG0052): LCH97_RS04075 (WP_017509526.1, 242 aa)
- RpsC, Ribosomal protein S3 (COG0092): LCH97_RS10695 (WP_017507370.1, 234 aa)
- RpsD, Ribosomal protein S4 or related protein (COG0522): LCH97_RS10600 (WP_147686575.1, 206 aa)
- RpsE, Ribosomal protein S5 (COG0098): LCH97_RS10640 (WP_017507359.1, 172 aa)
- RpsF, Ribosomal protein S6 (COG0360): LCH97_RS00255 (WP_017509977.1, 125 aa)
- RpsG, Ribosomal protein S7 (COG0049): LCH97_RS10745 (WP_017507380.1, 156 aa)
- RpsH, Ribosomal protein S8 (COG0096): LCH97_RS10655 (WP_026107679.1, 131 aa)
- RpsI, Ribosomal protein S9 (COG0103): LCH97_RS15760 (WP_017509911.1, 130 aa)
- RpsJ, Ribosomal protein S10 (COG0051): LCH97_RS10730 (WP_017507377.1, 103 aa)
- RpsK, Ribosomal protein S11 (COG0100): LCH97_RS10605 (WP_017507353.1, 131 aa)
- RpsL, Ribosomal protein S12 (COG0048): LCH97_RS10750 (WP_017507381.1, 123 aa)
- RpsM, Ribosomal protein S13 (COG0099): LCH97_RS10610 (WP_017507354.1, 120 aa)
- RpsN, Ribosomal protein S14 (COG0199): LCH97_RS10660 (WP_026107680.1, 101 aa)
- RpsO, Ribosomal protein S15P/S13E (COG0184): LCH97_RS01295 (WP_026108156.1, 89 aa)
- RpsP, Ribosomal protein S16 (COG0228): LCH97_RS15855 (WP_017509892.1, 82 aa)
- RpsQ, Ribosomal protein S17 (COG0186): LCH97_RS10680 (WP_017507367.1, 87 aa)
- RpsR, Ribosomal protein S18 (COG0238): LCH97_RS00265 (WP_017509979.1, 75 aa)
- RpsS, Ribosomal protein S19 (COG0185): LCH97_RS10705 (WP_017507372.1, 92 aa)
- RpsT, Ribosomal protein S20 (COG0268): LCH97_RS09040 (WP_017508131.1, 88 aa)
- RpsU, Ribosomal protein S21 (COG0828): LCH97_RS16410 (WP_026108126.1, 70 aa)
